A KEGG organism pathway
Organism: Arenibacter algicola (Prokaryotes > Bacteria > Bacteroidota > Arenibacter)
The steps and any description are KEGG's general ones. This genome's genes are matched to them by orthology.

Genes
secY (AREALGSMS7_00300): preprotein translocase subunit SecY [K03076]
AREALGSMS7_00012: preprotein translocase subunit SecE [K03073]
AREALGSMS7_00715: preprotein translocase subunit SecG [K03075]
secD (AREALGSMS7_02647): preprotein translocase subunit SecD [K12257]
yajC (AREALGSMS7_04790): preprotein translocase subunit YajC [K03210]
yidC (AREALGSMS7_02793): membrane protein insertase YidC [K03217]
AREALGSMS7_02760: preprotein translocase subunit SecA [K03070; EC 7.4.2.8]
ffh (AREALGSMS7_00277): signal recognition particle protein [K03106; EC 3.6.5.4]
AREALGSMS7_04616: bacteria_small_SRP [K01983]
ftsY (AREALGSMS7_04950): signal recognition particle receptor FtsY [K03110]
AREALGSMS7_00109: twin arginine translocase protein A [K03116]
tatAy (AREALGSMS7_01425): Sec-independent protein translocase protein TatAy [K03116]
tatC (AREALGSMS7_02772): Sec-independent protein translocase protein TatC [K03118]
lepB (AREALGSMS7_02696): signal peptidase I [K03100; EC 3.4.21.89]
AREALGSMS7_00994: lipoprotein signal peptidase [K03101; EC 3.4.23.36]

This pathway is Protein export - Arenibacter algicola.
KEGG pathway aalg03060
Class: Genetic Information Processing > Folding, sorting and degradation
